Organism: Corynebacterium poyangense. Proteins placed by automatic annotation (unreviewed entries).

Sub-pathway: L-threonine from L-aspartate
Step 1 of 5: aspartate kinase (EC 2.7.2.4). Genes: GP475_01370 (A0A7H0SLK2)
  L-aspartate + ATP = 4-phospho-L-aspartate + ADP [RHEA:23776]
Step 2 of 5: aspartate-semialdehyde dehydrogenase (EC 1.2.1.11). Genes: asd (GP475_01375, A0A7H0SLK3)
  L-aspartate 4-semialdehyde + phosphate + NADP(+) = 4-phospho-L-aspartate + NADPH + H(+) [RHEA:24284]
Step 3 of 5: homoserine dehydrogenase (EC 1.1.1.3). Genes: GP475_04805 (A0A7H0SNB1)
  L-homoserine + NAD(+) = L-aspartate 4-semialdehyde + NADH + H(+) [RHEA:15757]
  L-homoserine + NADP(+) = L-aspartate 4-semialdehyde + NADPH + H(+) [RHEA:15761]
Step 4 of 5: homoserine kinase (EC 2.7.1.39). Genes: thrB (GP475_04810, A0A7H0SNB2)
  L-homoserine + ATP = O-phospho-L-homoserine + ADP + H(+) [RHEA:13985]
Step 5 of 5: threonine synthase (EC 4.2.3.1). Genes: GP475_08105 (A0A7H0SPY2)
  O-phospho-L-homoserine + H2O = L-threonine + phosphate [RHEA:10840]

Pathway: L-threonine biosynthesis (amino-acid biosynthesis) in Corynebacterium poyangense.
